Viral life cycle - HIV-1 - Dasypus novemcinctus (nine-banded armadillo)
KEGG pathway dnm03250
Organism: Dasypus novemcinctus (nine-banded armadillo) (Eukaryotes > Animals > Mammals > other Eutheria)
Derived from the reference map by orthology, which does not show that the pathway is active here.
Class: Genetic Information Processing > Information processing in viruses

Interactions and regulation (reference wiring, genes placed by orthology)
- Key: -> activation, -| inhibition, => induced expression, =| repressed expression, --- binding, -+- dissociation, ..> indirect effect, -/- lost interaction, ... state change.
- HGS --- TSG101
- PPIA --- TNPO3
- TNPO3 --- CPSF6/CPSF7
- CPSF6/CPSF7 --- TNPO3
- TNPO3 --- PPIA
- RAN --- XPO1
- AFF4 --- CDK9; CCNT2/CCNT1; ELL2 group (ELL2, ELL3, 101413024 [ELL], 101426544 [ELL]); MLLT3/MLLT1
- CDK9 phosphorylates NELFA group (NELFA, NELFB, NELFCD, NELFE) and SUPT4H1/SUPT5H

Genes
- FURIN (101415570): furin [K01349; EC 3.4.21.75]
- CDK9 (101430028): cyclin-dependent kinase 9 [K02211; EC 2.7.11.22, 2.7.11.23]
- PPIA (101412182): peptidyl-prolyl cis-trans isomerase A [K03767; EC 5.2.1.8]
- CCR5 (101434490): C-C chemokine receptor type 5 [K04180]
- CXCR4 (101440322): C-X-C chemokine receptor type 4 [K04189]
- CREBBP (101419186): LOW QUALITY PROTEIN: CREB-binding protein [K04498; EC 2.3.1.48]
- EP300 (101443141): LOW QUALITY PROTEIN: histone acetyltransferase p300 [K04498; EC 2.3.1.48]
- KAT2B (101427430): histone acetyltransferase KAT2B [K06062; EC 2.3.1.48]
- KAT2A (101439820): histone acetyltransferase KAT2A isoform X3 [K06062; EC 2.3.1.48]
- CD4 (101411381): T-cell surface glycoprotein CD4 isoform X1 [K06454]
- BST2 (101431570): bone marrow stromal cell antigen 2 [K06731]
- RAN (101435173): GTP-binding nuclear protein Ran [K07936]
- MAP1B (101424494): microtubule-associated protein 1B [K10429]
- MAP1A (101425419): microtubule-associated protein 1A [K10429]
- MAP1S (101438686): LOW QUALITY PROTEIN: microtubule-associated protein 1S [K10429]
- SMARCB1 (101411384): SWI/SNF-related matrix-associated actin-dependent regulator of chromatin subfamily B member 1 isoform X1 [K11648]
- 101429037: E3 SUMO-protein ligase RanBP2 [K12172; EC 2.3.2.-]
- HGS (101431016): hepatocyte growth factor-regulated tyrosine kinase substrate isoform X1 [K12182]
- TSG101 (101432193): tumor susceptibility gene 101 protein isoform X1 [K12183]
- CHMP4A (101440316): transmembrane 9 superfamily member 1 isoform X2 [K12194]
- CHMP4B (101447694): charged multivesicular body protein 4b [K12194]
- CHMP6 (101429295): charged multivesicular body protein 6 [K12195]
- VPS4A (101416497): vacuolar protein sorting-associated protein 4A [K12196]
- VPS4B (101438946): vacuolar protein sorting-associated protein 4B [K12196]
- PDCD6IP (101418997): programmed cell death 6-interacting protein isoform X1 [K12200]
- XPO1 (101438805): exportin-1 [K14290]
- NUP153 (101444797): nuclear pore complex protein Nup153 isoform X1 [K14296]
- CPSF6 (101416154): cleavage and polyadenylation specificity factor subunit 6 isoform X2 [K14398]
- CPSF7 (101445856): cleavage and polyadenylation specificity factor subunit 7 isoform X1 [K14398]
- MX1 (101420557): interferon-induced GTP-binding protein Mx1 [K14754]
- SUPT4H1 (101415557): transcription elongation factor SPT4 isoform X1 [K15171]
- SUPT5H (101440179): transcription elongation factor SPT5 [K15172]
- NELFA (101429608): negative elongation factor A [K15179]
- NELFB (101414107): negative elongation factor B [K15180]
- NELFCD (101426698): negative elongation factor C\/D isoform X1 [K15181]
- NELFE (101421179): negative elongation factor E [K15182]
- 101413024: RNA polymerase II elongation factor ELL2-like [K15183]
- 101426544: RNA polymerase II elongation factor ELL3-like [K15183]
- ELL2 (101443317): RNA polymerase II elongation factor ELL2 [K15183]
- ELL3 (101445086): RNA polymerase II elongation factor ELL3 [K15183]
- AFF4 (101415373): AF4\/FMR2 family member 4 [K15185]
- MLLT3 (101413535): protein AF-9 isoform X1 [K15187]
- MLLT1 (101435804): protein ENL isoform X1 [K15187]
- CCNT2 (101410756): cyclin-T2 isoform X1 [K15188]
- CCNT1 (101432479): cyclin-T1 [K15188]
- TNPO3 (101431984): transportin-3 [K15436]
- BICD1 (101412397): protein bicaudal D homolog 1 [K18739]
- BICD2 (101436785): protein bicaudal D homolog 2 isoform X1 [K18739]
- SAMHD1 (101424083): deoxynucleoside triphosphate triphosphohydrolase SAMHD1 [K22544; EC 3.1.5.-]
- PSIP1 (101436330): PC4 and SFRS1-interacting protein [K25057]
- SERINC5 (101443779): serine incorporator 5 [K25655]
- SERINC3 (101426646): serine incorporator 3 [K25661]
- FEZ1 (101413875): fasciculation and elongation protein zeta-1 [K25663]
- MDFIC (101441497): MyoD family inhibitor domain-containing protein [K27688]
